Organism: Zea mays HP301
Source: MaizeGDB_E2P2_HP301 E2P2 pathway table (computationally predicted pathway/genome database)

Reactions in order:
1. sucrose + H2O => β-D-fructofuranose + D-glucopyranose (EC 3.2.1.26, 3.2.1.48)
   enzyme: beta-fructofuranosidase, encoded by Zm00027ab015440, Zm00027ab049760, Zm00027ab067620, Zm00027ab067640, Zm00027ab067650, Zm00027ab075640, Zm00027ab083980, Zm00027ab092560, Zm00027ab132450, Zm00027ab141810, Zm00027ab183850, Zm00027ab184590, Zm00027ab192230, Zm00027ab194810, Zm00027ab204570, Zm00027ab213670, Zm00027ab233580, Zm00027ab234850, Zm00027ab247530, Zm00027ab248120, Zm00027ab333580, Zm00027ab345400, Zm00027ab428940, Zm00027ab428950, Zm00027ab433880
2. D-glucopyranose + ATP => D-glucopyranose 6-phosphate + ADP + H+ (EC 2.7.1.1, 2.7.1.2)
   enzyme: hexokinase, encoded by Zm00027ab077030, Zm00027ab121930, Zm00027ab143230, Zm00027ab155720, Zm00027ab156560, Zm00027ab288710, Zm00027ab290280, Zm00027ab298890, Zm00027ab358710, Zm00027ab368320, Zm00027ab433440
3. α-D-glucose 6-phosphate <=> β-D-fructofuranose 6-phosphate (EC 5.3.1.9)
   enzyme: glucose-6-phosphate isomerase, encoded by Zm00027ab059870, Zm00027ab101800, Zm00027ab320090
4. β-D-fructofuranose + ATP => H+ + β-D-fructofuranose 6-phosphate + ADP (EC 2.7.1.4)
   enzyme: fructokinase, encoded by Zm00027ab050370, Zm00027ab146620, Zm00027ab149710, Zm00027ab237110, Zm00027ab265180, Zm00027ab370780, Zm00027ab376870
   follows step 1

Genes (46): Zm00027ab015440, Zm00027ab049760, Zm00027ab067620, Zm00027ab067640, Zm00027ab067650, Zm00027ab075640, Zm00027ab083980, Zm00027ab092560, Zm00027ab132450, Zm00027ab141810, Zm00027ab183850, Zm00027ab184590, Zm00027ab192230, Zm00027ab194810, Zm00027ab204570, Zm00027ab213670, Zm00027ab233580, Zm00027ab234850, Zm00027ab247530, Zm00027ab248120, Zm00027ab333580, Zm00027ab345400, Zm00027ab428940, Zm00027ab428950, Zm00027ab433880, Zm00027ab077030, Zm00027ab121930, Zm00027ab143230, Zm00027ab155720, Zm00027ab156560, Zm00027ab288710, Zm00027ab290280, Zm00027ab298890, Zm00027ab358710, Zm00027ab368320, Zm00027ab433440, Zm00027ab059870, Zm00027ab101800, Zm00027ab320090, Zm00027ab050370, Zm00027ab146620, Zm00027ab149710, Zm00027ab237110, Zm00027ab265180, Zm00027ab370780, Zm00027ab376870

Pathway name: sucrose degradation III (sucrose invertase)

Identifier: PWY-621
Synonyms: sucrose mobilization
Pathway class: Sucrose Degradation
Part of: superpathway of sucrose and starch metabolism I (non-photosynthetic tissue)
Evidence in the reference record: computational

Summary (from the reference record of this pathway):
In plants, sucrose is cleaved by either invertase or sucrose synthase. Invertase activity is found in the cytoplasm, vacuole, and apoplast, whereas sucrose cleavage by sucrose synthase is only found in the cytoplasm. Hexoses derived from sucrose degradation are used to meet the energy and substrate requirements for plant growth or are used in the synthesis of fructans, starch, and cellulose.
